Xylan degradation in Streptomyces triticirhizae

Class: Glycan degradation. Proteins placed by automatic annotation (unreviewed entries).

Other members. Genes: EBN88_11660 (A0A3M2LUI3)
